Monobactam biosynthesis - Vitreoscilla filiformis
KEGG pathway vff00261
Organism: Vitreoscilla filiformis (Prokaryotes > Bacteria > Betaproteobacteria > Vitreoscilla)
The steps and any description are KEGG's general ones. This genome's genes are matched to them by orthology.
Class: Metabolism > Biosynthesis of other secondary metabolites

Reactions
* L-Aspartate => 4-Phospho-L-aspartate. ATP + L-Aspartate <=> ADP + 4-Phospho-L-aspartate (R00480, EC 2.7.2.4). Catalysed by aspartate kinase: VITFI_CDS2193.
* Sulfate => Adenylyl sulfate. ATP + Sulfate <=> Diphosphate + Adenylyl sulfate (R00529, EC 2.7.7.4). Catalysed by bifunctional enzyme CysN/CysC: VITFI_CDS1094; sulfate adenylyltransferase subunit 2: VITFI_CDS1093.
* Pyruvate + L-Aspartate 4-semialdehyde => (2S,4S)-4-Hydroxy-2,3,4,5-tetrahydrodipicolinate. L-Aspartate 4-semialdehyde + Pyruvate <=> (2S,4S)-4-Hydroxy-2,3,4,5-tetrahydrodipicolinate + H2O (R10147, EC 4.3.3.7). Catalysed by 4-hydroxy-tetrahydrodipicolinate synthase: VITFI_CDS2890.
* (2S,4S)-4-Hydroxy-2,3,4,5-tetrahydrodipicolinate => 2,3,4,5-Tetrahydrodipicolinate. 2,3,4,5-Tetrahydrodipicolinate + NAD+ + H2O <=> (2S,4S)-4-Hydroxy-2,3,4,5-tetrahydrodipicolinate + NADH + H+ (R04198, EC 1.17.1.8). Catalysed by 4-hydroxy-tetrahydrodipicolinate reductase: VITFI_CDS1430.
* (2S,4S)-4-Hydroxy-2,3,4,5-tetrahydrodipicolinate => 2,3,4,5-Tetrahydrodipicolinate. 2,3,4,5-Tetrahydrodipicolinate + NADP+ + H2O <=> (2S,4S)-4-Hydroxy-2,3,4,5-tetrahydrodipicolinate + NADPH + H+ (R04199, EC 1.17.1.8). Catalysed by 4-hydroxy-tetrahydrodipicolinate reductase: VITFI_CDS1430.
* (S)-4-Hydroxymandelate => 4-Hydroxyphenylglyoxylate. (S)-4-Hydroxymandelate + Oxygen <=> 4-Hydroxyphenylglyoxylate + Hydrogen peroxide (R06633, EC 1.1.3.46). Catalysed by 4-hydroxymandelate oxidase: VITFI_CDS3216.

Other genes on the map
* VITFI_CDS2936: Aspartate-semialdehyde dehydrogenase [K00133; EC 1.2.1.11]
